Organism: Punica granatum
Source: MapMan bin assignment (PLAZA 5.0)

Genes assigned to this bin (1):
- PGR044G1928

MapMan bin: Protein homeostasis > ubiquitin-proteasome system > 26S proteasome > 20S core particle > beta-type components > component beta type-1
Identifier: 19.2.5.1.2.1
Parent bin: Protein homeostasis > ubiquitin-proteasome system > 26S proteasome > 20S core particle > beta-type components
